Organism: Mus musculus (translated from human by orthology)

Regulation collected from pathway and interaction resources:
Phosphorylation at Ser138 by Mapk8 [PhosphoSite, SIGNOR; PMID 20510162]

Target: Aimp1
Identifier: P31230
Protein name: Aminoacyl tRNA synthase complex-interacting multifunctional protein 1